One subsystem of EMBL GEMs Methylocystis parvus OBBP, a genome-scale metabolic model of Methylocystis parvus OBBP: 16 reactions and 2 genes.
The model file names no subsystems; reactions are grouped by the subsystem or pathway that their identifiers have in BiGG, VMH, KEGG or MetaCyc, so a group may be only a fragment of its pathway.

- (R)-3-Hydroxyhexanoyl-[acyl-carrier protein] + Coenzyme A <-> Acyl carrier protein + (R)-Hydroxyhexanoyl-CoA in the cytosol. 3 Hydroxyacyl ACPCoA Transacylase, no gene assigned.
- (R)-Hydroxyhexanoyl-CoA + Medium-chain length Polyhydroxyalkanoate growing. -> Coenzyme A + C6:0-Medium-chain length Polyhydroxyalkanoate in the cytosol. PHAPC60, encoded by WP_085985243.1.
- Coenzyme A + C6:0-Medium-chain length Polyhydroxyalkanoate -> (R)-Hydroxyhexanoyl-CoA + Medium-chain length Polyhydroxyalkanoate growing. in the cytosol. DPHAPC60, no gene assigned.
- 3-Oxohexanoyl-CoA + H+ + Nicotinamide adenine dinucleotide phosphate - reduced <-> Nicotinamide adenine dinucleotide phosphate + (R)-Hydroxyhexanoyl-CoA in the cytosol. 3R  3 Hydroxyacyl CoANADP oxidoreductase (EC 1.1.1.36), encoded by WP_016918792.1.
- (R)-Hydroxydecanoyl-CoA + Medium-chain length Polyhydroxyalkanoate growing. -> Coenzyme A + C10:0-Medium-chain length Polyhydroxyalkanoate. in the cytosol. PHAPC100, encoded by WP_085985243.1.
- Coenzyme A + C10:0-Medium-chain length Polyhydroxyalkanoate. -> (R)-Hydroxydecanoyl-CoA + Medium-chain length Polyhydroxyalkanoate growing. in the cytosol. DPHAPC100, no gene assigned.
- (R)-3-Hydroxydodecanoyl-CoA + Medium-chain length Polyhydroxyalkanoate growing. -> Coenzyme A + C12:0-Medium-chain length Polyhydroxyalkanoate. in the cytosol. PHAPC120, encoded by WP_085985243.1.
- Coenzyme A + C12:0-Medium-chain length Polyhydroxyalkanoate. -> (R)-3-Hydroxydodecanoyl-CoA + Medium-chain length Polyhydroxyalkanoate growing. in the cytosol. DPHAPC120, no gene assigned.
- (R)-Hydroxydodecanoyl-5-en-CoA + Medium-chain length Polyhydroxyalkanoate growing. -> Coenzyme A + C12:1-Medium-chain length Polyhydroxyalkanoate. in the cytosol. PHAPC121, encoded by WP_085985243.1.
- Coenzyme A + C12:1-Medium-chain length Polyhydroxyalkanoate. -> (R)-Hydroxydodecanoyl-5-en-CoA + Medium-chain length Polyhydroxyalkanoate growing. in the cytosol. DPHAPC121, no gene assigned.
- (R)-3-hydroxytetradecanoyl-coa + Medium-chain length Polyhydroxyalkanoate growing. -> Coenzyme A + C14:0-Medium-chain length Polyhydroxyalkanoate. in the cytosol. PHAPC140, encoded by WP_085985243.1.
- Coenzyme A + C14:0-Medium-chain length Polyhydroxyalkanoate. -> (R)-3-hydroxytetradecanoyl-coa + Medium-chain length Polyhydroxyalkanoate growing. in the cytosol. DPHAPC140, no gene assigned.
- (R)-3-hydroxy-cis-myristol-7-eoyl-CoA + Medium-chain length Polyhydroxyalkanoate growing. -> Coenzyme A + C14:1-Medium-chain length Polyhydroxyalkanoate. in the cytosol. PHAPC141, encoded by WP_085985243.1.
- Coenzyme A + C14:1-Medium-chain length Polyhydroxyalkanoate. -> (R)-3-hydroxy-cis-myristol-7-eoyl-CoA + Medium-chain length Polyhydroxyalkanoate growing. in the cytosol. DPHAPC141, no gene assigned.
- (R)-Hydroxyoctanoyl-CoA + Medium-chain length Polyhydroxyalkanoate growing. -> Coenzyme A + C8:0-Medium-chain length Polyhydroxyalkanoate. in the cytosol. PHAPC80, encoded by WP_085985243.1.
- Coenzyme A + C8:0-Medium-chain length Polyhydroxyalkanoate. -> (R)-Hydroxyoctanoyl-CoA + Medium-chain length Polyhydroxyalkanoate growing. in the cytosol. DPHAPC80, no gene assigned.

Subsystem: PHAs Metabolism